Aeromicrobium_sp__Leaf245_SEED_model (roschlec/phdproject): One carbon pool by folate
Organism: Aeromicrobium sp. Leaf245
8 reactions and 10 genes.
The model file names no subsystems; reactions are grouped by the subsystem or pathway that their identifiers have in BiGG, VMH, KEGG or MetaCyc, so a group may be only a fragment of its pathway.

1. 5,10-methylenetetrahydrofolate:NADP+ oxidoreductase, EC 1.5.1.5
   NADP + 5-10-Methylenetetrahydrofolate <-> NADPH + 5-10-Methenyltetrahydrofolate  (cytosol_0)
   Genes: fig|1736306.4.peg.545 and fig|1736306.4.peg.545

2. 5,10-Methenyltetrahydrofolate 5-hydrolase(decyclizing), EC 3.5.4.9
   H2O + 5-10-Methenyltetrahydrofolate <-> H+ + 10-Formyltetrahydrofolate  (cytosol_0)
   Genes: fig|1736306.4.peg.545 and fig|1736306.4.peg.545

3. rxn03005, EC 2.1.2.2
   2 H+ + Tetrahydrofolate + N-Formyl-GAR <-> H2O + 5-10-Methenyltetrahydrofolate + GAR  (cytosol_0)
   Genes: fig|1736306.4.peg.549

4. S Aminomethyldihydrolipoylprotein 6S tetrahydrofolate aminomethyltransferase ammonia forming, EC 2.1.2.10
   H2O + 5-10-Methenyltetrahydrofolate <-> H+ + 5-Formyltetrahydrofolate  (cytosol_0)
   Genes: fig|1736306.4.peg.549

5. 5-Formyltetrahydrofolate:L-glutamate N-formiminotransferase, EC 2.1.2.5
   L-Glutamate + 5-Formyltetrahydrofolate <-> H+ + Tetrahydrofolate + N-Formyl-L-glutamate  (cytosol_0)
   Genes: fig|1736306.4.peg.1882

6. 5,6,7,8-Tetrahydrofolate:NADP+ oxidoreductase, EC 1.5.1.3
   NADP + Tetrahydrofolate <-> NADPH + H+ + Dihydrofolate  (cytosol_0)
   Genes: fig|1736306.4.peg.443 or fig|1736306.4.peg.2227 or fig|1736306.4.peg.1641 or fig|1736306.4.peg.1706 or fig|1736306.4.peg.3198 or fig|1736306.4.peg.2039

7. Dihydrofolate:NADP+ oxidoreductase, EC 1.5.1.3
   NADP + Dihydrofolate <-> NADPH + H+ + Folate  (cytosol_0)
   Genes: fig|1736306.4.peg.443 or fig|1736306.4.peg.2039 or fig|1736306.4.peg.3198 or fig|1736306.4.peg.1706 or fig|1736306.4.peg.1641 or fig|1736306.4.peg.2227

8. 5-Formyltetrahydrofolate cyclo-ligase (ADP-forming), EC 6.3.3.2
   ATP + 5-Formyltetrahydrofolate -> ADP + Phosphate + 5-10-Methenyltetrahydrofolate  (cytosol_0)
   Genes: fig|1736306.4.peg.456

Genes: fig|1736306.4.peg.545, fig|1736306.4.peg.1882, fig|1736306.4.peg.456, fig|1736306.4.peg.549, fig|1736306.4.peg.443, fig|1736306.4.peg.2039, fig|1736306.4.peg.3198, fig|1736306.4.peg.1706, fig|1736306.4.peg.1641, fig|1736306.4.peg.2227